# One carbon pool by folate - Pontimonas salivibrio
KEGG pathway psai00670
Organism: Pontimonas salivibrio (Prokaryotes > Bacteria > Actinomycetota > Pontimonas)
Derived from the reference map by orthology, which does not show that the pathway is active here.
Only part of this genome's gene assignments is listed here.
Class: Metabolism > Metabolism of cofactors and vitamins

[Reactions]
  Tetrahydrofolate <=> 5,10-Methylenetetrahydrofolate. [Protein]-S8-aminomethyldihydrolipoyllysine + Tetrahydrofolate <=> Dihydrolipoylprotein + 5,10-Methylenetetrahydrofolate + Ammonia (R04125, EC 2.1.2.10). Catalysed by glycine cleavage system T protein (aminomethyltransferase): C3B54_11549.
  5,10-Methylenetetrahydrofolate <=> Tetrahydrofolate. 5,10-Methylenetetrahydrofolate + dUMP + NADPH + H+ <=> Tetrahydrofolate + dTMP + NADP+ (R06613, EC 2.1.1.148). Catalysed by thymidylate synthase (FAD): C3B54_111398.
  5,10-Methenyltetrahydrofolate => Folinic acid. Folinic acid <=> 5,10-Methenyltetrahydrofolate + H2O (R02300, EC 2.1.2.10). Catalysed by glycine cleavage system T protein (aminomethyltransferase): C3B54_11549.
  5,10-Methenyltetrahydrofolate => Tetrahydrofolate. 5'-Phosphoribosylglycinamide + 5,10-Methenyltetrahydrofolate + H2O <=> 5'-Phosphoribosyl-N-formylglycinamide + Tetrahydrofolate (R04326, EC 2.1.2.2). Catalysed by phosphoribosylglycinamide formyltransferase 1: C3B54_11370.
  10-Formyltetrahydrofolate <=> Tetrahydrofolate. 10-Formyltetrahydrofolate + 5'-Phosphoribosylglycinamide <=> Tetrahydrofolate + 5'-Phosphoribosyl-N-formylglycinamide (R04325, EC 2.1.2.2). Catalysed by phosphoribosylglycinamide formyltransferase 1: C3B54_11370.
  10-Formyltetrahydrofolate <=> Tetrahydrofolate. 10-Formyltetrahydrofolate + 1-(5'-Phosphoribosyl)-5-amino-4-imidazolecarboxamide <=> Tetrahydrofolate + 1-(5'-Phosphoribosyl)-5-formamido-4-imidazolecarboxamide (R04560, EC 2.1.2.3). Catalysed by phosphoribosylaminoimidazolecarboxamide formyltransferase / IMP cyclohydrolase: C3B54_11371.

[Other genes on the map]
  C3B54_11923: dihydrolipoamide dehydrogenase [K00382; EC 1.8.1.4]
